MapMan bin: Cell wall organisation > pectin > homogalacturonan > biosynthesis > methyltransferase (CGR)
Species: Solanum lycopersicum
Database: MapMan bin assignment (PLAZA 5.0)
Identifier: 21.3.1.1.3
Parent bin: Cell wall organisation > pectin > homogalacturonan > biosynthesis

Genes assigned to this bin (4):
LOC101245514, LOC101249725, LOC101256717, LOC101265077
